Alpha-ribazole biosynthesis in Halomonas halmophila

Class: Nucleoside biosynthesis. Proteins placed by automatic annotation (unreviewed entries).

Sub-pathway: alpha-ribazole from 5,6-dimethylbenzimidazole
Step 1 of 2: nicotinate-nucleotide--dimethylbenzimidazole phosphoribosyltransferase (EC 2.4.2.21). Genes: cobT (HHA01_10500, A0A4Y4EYB9)
  5,6-dimethylbenzimidazole + nicotinate beta-D-ribonucleotide = alpha-ribazole 5'-phosphate + nicotinate + H(+) [RHEA:11196]
